Pathway: Taurine and hypotaurine metabolism - Corynebacterium matruchotii
KEGG pathway cmat00430
Organism: Corynebacterium matruchotii (Prokaryotes > Bacteria > Actinomycetota > Corynebacterium)
Projected from a reference pathway through KEGG orthologs, so not all of it need apply to this organism.
Only part of this genome's gene assignments is listed here.
Class: Metabolism > Metabolism of other amino acids

Phosphate acetyltransferase-acetate kinase pathway, acetyl-CoA => acetate (module M00579, complete in this genome)
1. Acetyl-CoA <=> Acetyl phosphate. Acetyl-CoA + Orthophosphate <=> CoA + Acetyl phosphate (R00230, EC 2.3.1.8). Catalysed by phosphate acetyltransferase: pta (HBA49_05175).
2. Acetyl phosphate <=> Acetate. ATP + Acetate <=> ADP + Acetyl phosphate (R00315, EC 2.7.2.1). Catalysed by acetate kinase: HBA49_05170.

Further reactions
L-Alanine <=> Pyruvate. L-Alanine + NAD+ + H2O <=> Pyruvate + Ammonia + NADH + H+ (R00396, EC 1.4.1.1). Catalysed by alanine dehydrogenase: ald (HBA49_12315).

Modules complete in this genome
Phosphate acetyltransferase-acetate kinase pathway, acetyl-CoA => acetate (M00579)
